# Hippo signaling pathway - multiple species - Mesocricetus auratus (golden hamster)
KEGG pathway maua04392
Organism: Mesocricetus auratus (golden hamster) (Eukaryotes > Animals > Mammals > Rodents)
Projected from a reference pathway through KEGG orthologs, so not all of it need apply to this organism.
Class: Environmental Information Processing > Signal transduction

Hippo signaling pathways control diverse aspects of cell proliferation, survival, and morphogenesis in eukaryotes. The core organization of these networks is conserved over a billion years of evolution, with related forms described in animals and fungi. In Drosophila and mammals, Hippo/MST co-operate with Mats/Mob1 and Salvador/WW45 to activate Warts/LATS, which negatively regulates Yorkie/YAP. Yorkie/YAP interact with Scalloped/TEAD to promote gene transcriptions and control organ size through the balance between cell proliferation and apoptosis. In C. elegans, WTS-1 YAP-1 EGL-44 axis is conserved and regulates thermotolerance and healthy lifespan. In S. cerevisiae, the LATS-related Dbf2 or Dbf20 kinase in complex with Mob1 controls mitotic exit and cytokinesis, and the Hippo/MST family of kinases, STE-20, modulates Tec1, the putative yeast TEAD ortholog.

Interactions and regulation (reference wiring, genes placed by orthology)
* Key: -> activation, -| inhibition, => induced expression, =| repressed expression, --- binding, -+- dissociation, ..> indirect effect, -/- lost interaction, ... state change.
* Dchs2/Dchs1 -> the complex of Wwc1 + Nf2 + Frmd1/Frmd6 (indirect effect)
* Rassf1 -> Stk3
* Stk3 -> Lats2/Lats1; Mob1b/Mob1a (phosphorylation)
* Lats2/Lats1 -| Yap1/Wwtr1/121138384 [YAP1] (phosphorylation)
* Rassf6 -| Stk3
* Fat4 -> the complex of Wwc1 + Nf2 + Frmd1/Frmd6 (indirect effect)
* Csnk1e -> the complex of Wwc1 + Nf2 + Frmd1/Frmd6 (indirect effect)
* Wwc1 -> the complex of Sav1 + Stk3 (indirect effect)
* Rassf2/Rassf4 -| Stk3
* Lats2/Lats1 -| Yap1/121138384 [YAP1] (phosphorylation)
* Ajuba/Wtip/Limd1 -| Sav1; Lats2/Lats1
* Yap1/Wwtr1/121138384 [YAP1] --- Tead2 group (Tead2, Tead3, Tead1, Tead4)
* Dchs2/Dchs1 -> the complex of Wwc1 + Nf2 (indirect effect)
* Fat4 -> the complex of Wwc1 + Nf2 (indirect effect)
* Csnk1e -> the complex of Wwc1 + Nf2 (indirect effect)
* Wwc1 -> the complex of Sav1 + Stk3 (indirect effect)
* Yap1/121138384 [YAP1] --- Tead2 group
* Lats2/Lats1 -| Yap1/121138384 [YAP1]
* Pak1 -> Tead2 group (indirect effect)

Genes
* Pak1 (101843056): serine/threonine-protein kinase PAK 1 [K04409; EC 2.7.11.1]
* Stk3 (101834979): serine/threonine-protein kinase 3 isoform X1 [K04412]
* Mob1b (101839004): MOB kinase activator 1 [K06685]
* Mob1a (101843417): MOB kinase activator 1 [K06685]
* Lats2 (101829436): serine/threonine-protein kinase LATS2 isoform X2 [K08791; EC 2.7.11.1]
* Lats1 (101833120): serine/threonine-protein kinase LATS1 [K08791; EC 2.7.11.1]
* Csnk1e (101830758): casein kinase I [K08960; EC 2.7.11.1]
* Tead2 (101825877): transcriptional enhancer factor TEF-4 isoform X1 [K09448]
* Tead3 (101830823): transcriptional enhancer factor TEF-5 [K09448]
* Tead1 (101839041): transcriptional enhancer factor TEF-1 isoform X1 [K09448]
* Tead4 (101844157): transcriptional enhancer factor TEF-3 [K09448]
* Rassf1 (101828995): Ras association domain-containing protein 1 [K09850]
* Rassf2 (101829597): Ras association domain-containing protein 2/4 [K09851]
* Rassf4 (101839438): Ras association domain-containing protein 2/4 [K09851]
* Rassf6 (101836433): Ras association domain-containing protein 6 [K09854]
* Dchs2 (101840825): protocadherin-16/23 [K16507]
* Dchs1 (101844087): protocadherin-16/23 [K16507]
* Fat4 (101833146): protocadherin Fat 4 [K16669]
* Ajuba (101822626): LIM domain-containing protein [K16682]
* Wtip (101827703): LIM domain-containing protein [K16682]
* Limd1 (101836064): LIM domain-containing protein [K16682]
* Nf2 (101836877): merlin isoform X1 [K16684]
* Wwc1 (101842246): protein KIBRA [K16685]
* Sav1 (101838854): scaffold protein salvador [K16686]
* Yap1 (101835954): transcriptional coactivator YAP1 [K16687]
* 121138384: transcriptional coactivator YAP1 [K16687]
* Wwtr1 (101833771): WW domain-containing transcription regulator protein 1 [K16820]
* Frmd1 (101823760): FERM domain-containing protein 1 [K16821]
* Frmd6 (101837151): FERM domain-containing protein 6 [K16822]
